Organism: Fructobacillus durionis. Proteins placed by automatic annotation (unreviewed entries).

Sub-pathway: L-isoleucine from 2-oxobutanoate
Step 4 of 4: branched-chain-amino-acid transaminase (EC 2.6.1.42). Genes: SAMN05660453_0332 (A0A1I1EBP9)
  L-isoleucine + 2-oxoglutarate = (S)-3-methyl-2-oxopentanoate + L-glutamate [RHEA:24801]
  L-valine + 2-oxoglutarate = 3-methyl-2-oxobutanoate + L-glutamate [RHEA:24813]
  L-leucine + 2-oxoglutarate = 4-methyl-2-oxopentanoate + L-glutamate [RHEA:18321]

Pathway: L-isoleucine biosynthesis (amino-acid biosynthesis) in Fructobacillus durionis.
